Organism: Anopheles dirus. Proteins placed by automatic annotation (unreviewed entries).

Member: alkylglycerone-phosphate synthase (EC 2.5.1.26). Genes: ADIR005419 (A0A182NCQ5)
  a long chain fatty alcohol + a 1-acylglycerone 3-phosphate = a 1-O-alkylglycerone 3-phosphate + a long-chain fatty acid + H(+) [RHEA:36171]

Pathway: ether lipid biosynthesis (glycerolipid metabolism) in Anopheles dirus.
